One subsystem of EMBL GEMs Bacillus acidiproducens DSM 23148, a genome-scale metabolic model of Bacillus acidiproducens DSM 23148: 80 reactions and 74 genes.
The model file names no subsystems; reactions are grouped by the subsystem or pathway that their identifiers have in BiGG, VMH, KEGG or MetaCyc, so a group may be only a fragment of its pathway.

1. Acyl-carrier protein synthase, EC 2.7.8.7
   Apoprotein + Coenzyme A → Acyl carrier protein + H+ + Adenosine 3',5'-bisphosphate  (cytosol)
   Genes: WP_018664765.1

2. 4-amino-4-deoxychorismate synthase, EC 2.6.1.85
   Chorismate + L-Glutamine → 4-amino-4-deoxychorismate + L-Glutamate  (cytosol)

3. 4-aminobenzoate synthase, EC 4.1.3.38
   4-amino-4-deoxychorismate → 4-Aminobenzoate + H+ + Pyruvate  (cytosol)
   Genes: WP_018665504.1

4. 1-deoxy-D-xylulose 5-phosphate synthase, EC 2.2.1.7
   Glyceraldehyde 3-phosphate + H+ + Pyruvate → CO2 + 1-deoxy-D-xylulose 5-phosphate  (cytosol)
   Genes: WP_018660616.1

5. 1-deoxy-D-xylulose reductoisomerase, EC 1.1.1.267
   1-deoxy-D-xylulose 5-phosphate + H+ + Nicotinamide adenine dinucleotide phosphate - reduced → 2-C-methyl-D-erythritol 4-phosphate + Nicotinamide adenine dinucleotide phosphate  (cytosol)
   Genes: WP_018660101.1

6. 2-C-methyl-D-erythritol 4-phosphate cytidylyltransferase, EC 2.7.7.60
   2-C-methyl-D-erythritol 4-phosphate + CTP + H+ → 4-(cytidine 5'-diphospho)-2-C-methyl-D-erythritol + Diphosphate  (cytosol)
   Genes: WP_018663986.1

7. 4-(cytidine 5'-diphospho)-2-C-methyl-D-erythritol kinase, EC 2.7.1.148
   4-(cytidine 5'-diphospho)-2-C-methyl-D-erythritol + ATP → 2-phospho-4-(cytidine 5'-diphospho)-2-C-methyl-D-erythritol + ADP + H+  (cytosol)
   Genes: WP_018663652.1

8. 2-C-methyl-D-erythritol 2,4-cyclodiphosphate synthase, EC 4.6.1.12
   2-phospho-4-(cytidine 5'-diphospho)-2-C-methyl-D-erythritol → 2-C-methyl-D-erythritol 2,4-cyclodiphosphate + CMP  (cytosol)
   Genes: WP_018663985.1

9. 2C-methyl-D-erythritol 2,4 cyclodiphosphate dehydratase
   2-C-methyl-D-erythritol 2,4-cyclodiphosphate + Nicotinamide adenine dinucleotide - reduced → 1-hydroxy-2-methyl-2-(E)-butenyl 4-diphosphate + H2O + Nicotinamide adenine dinucleotide  (cytosol)
   Genes: WP_018661490.1

10. 1-hydroxy-2-methyl-2-(E)-butenyl 4-diphosphate reductase (dmpp), EC 1.17.1.2
   H+ + 1-hydroxy-2-methyl-2-(E)-butenyl 4-diphosphate + Nicotinamide adenine dinucleotide - reduced → Dimethylallyl diphosphate + H2O + Nicotinamide adenine dinucleotide  (cytosol)
   Genes: WP_018660440.1 or WP_018661468.1

11. Dimethylallyltranstransferase, EC 2.5.1.1
   Dimethylallyl diphosphate + Isopentenyl diphosphate → Geranyl diphosphate + Diphosphate  (cytosol)
   Genes: WP_018660618.1

12. Geranyltranstransferase, EC 2.5.1.10
   Geranyl diphosphate + Isopentenyl diphosphate → Farnesyl diphosphate + Diphosphate  (cytosol)
   Genes: WP_018660618.1

13. Octaprenyl pyrophosphate synthase, EC 2.5.1.90
   Farnesyl diphosphate + 5 Isopentenyl diphosphate → All-trans-Octaprenyl diphosphate + 5 Diphosphate  (cytosol)

14. 1,4-dihydroxy-2-naphthoate octaprenyltransferase
   1,4-Dihydroxy-2-naphthoate + All-trans-Octaprenyl diphosphate → 2-Demethylmenaquinone 8 + CO2 + H+ + Diphosphate  (cytosol)

15. Isopentenyl-diphosphate D-isomerase, EC 5.3.3.2
   Isopentenyl diphosphate ⇌ Dimethylallyl diphosphate  (cytosol)
   Genes: WP_018662792.1 or WP_018663031.1

16. 1-hydroxy-2-methyl-2-(E)-butenyl 4-diphosphate reductase (ipdp), EC 1.17.1.2
   H+ + 1-hydroxy-2-methyl-2-(E)-butenyl 4-diphosphate + Nicotinamide adenine dinucleotide - reduced → H2O + Isopentenyl diphosphate + Nicotinamide adenine dinucleotide  (cytosol)
   Genes: WP_018660440.1 or WP_018661468.1

17. Thiazole phosphate synthesis
   ATP + Dehydroglycine + 1-deoxy-D-xylulose 5-phosphate + H+ + IscS with bound sulfur + Nicotinamide adenine dinucleotide phosphate - reduced → 4-Methyl-5-(2-phosphoethyl)-thiazole + AMP + CO2 + 2 H2O + IscS sulfur acceptor protein + Nicotinamide adenine dinucleotide phosphate + Diphosphate  (cytosol)
   Genes: WP_018661103.1 and WP_018665080.1 and WP_018665082.1 and WP_040400214.1

18. Thiamine-phosphate diphosphorylase, EC 2.5.1.3
   2-Methyl-4-amino-5-hydroxymethylpyrimidine diphosphate + 4-Methyl-5-(2-phosphoethyl)-thiazole + H+ → Diphosphate + Thiamin monophosphate  (cytosol)
   Genes: WP_018663606.1 or WP_040400214.1

19. Thiamine-phosphate kinase, EC 2.7.4.16
   ATP + Thiamin monophosphate → ADP + Thiamine diphosphate  (cytosol)

20. Acidphosphatase, EC 3.1.3.2
   2 H2O + Thiamine diphosphate → H+ + 2 Phosphate + Thiamin  (cytosol)

21. ISC Cysteine desulfuration
   L-Cysteine + IscS sulfur acceptor protein → L-Alanine + IscS with bound sulfur  (cytosol)
   Genes: WP_018661103.1

22. Alanine transaminase
   L-Alanine + Pyridoxal 5'-phosphate → Pyridoxamine 5'-phosphate + Pyruvate  (cytosol)

23. Hypothetical enyme, EC 3.1.3.74
   H2O + Pyridoxamine 5'-phosphate → Phosphate + Pyridoxamine  (cytosol)
   Genes: WP_018661824.1

24. Pyridoxamine kinase, EC 2.7.1.35
   ATP + Pyridoxamine → ADP + H+ + Pyridoxamine 5'-phosphate  (cytosol)

25. Pyridoxamine 5'-phosphate oxidase, EC 1.4.3.5
   H2O + O2 + Pyridoxamine 5'-phosphate → Hydrogen peroxide + Ammonium + Pyridoxal 5'-phosphate  (cytosol)
   Genes: WP_018663735.1

26. Dihydrofolate synthase, EC 6.3.2.17
   ATP + Dihydropteroate + L-Glutamate → ADP + 7,8-Dihydrofolate + H+ + Phosphate  (cytosol)
   Genes: WP_018660950.1

27. Dihydrofolate reductase, EC 1.5.1.3
   7,8-Dihydrofolate + H+ + Nicotinamide adenine dinucleotide phosphate - reduced ⇌ Nicotinamide adenine dinucleotide phosphate + 5,6,7,8-Tetrahydrofolate  (cytosol)
   Genes: WP_018665156.1

28. Glutamyl-tRNA synthetase, EC 6.1.1.24
   ATP + L-Glutamate + TRNA (Glu) → AMP + L-Glutamyl-tRNA(Glu) + Diphosphate  (cytosol)
   Genes: WP_018663984.1

29. Glutamyl-tRNA reductase, EC 1.2.1.70
   L-Glutamyl-tRNA(Glu) + H+ + Nicotinamide adenine dinucleotide phosphate - reduced → L-Glutamate 1-semialdehyde + Nicotinamide adenine dinucleotide phosphate + TRNA (Glu)  (cytosol)
   Genes: WP_026314447.1

30. Glutamate-1-semialdehyde aminotransferase, EC 5.4.3.8
   L-Glutamate 1-semialdehyde ⇌ 5-Amino-4-oxopentanoate  (cytosol)
   Genes: WP_018660940.1 or WP_018663879.1

31. Porphobilinogen synthase, EC 4.2.1.24
   2 5-Amino-4-oxopentanoate → H+ + 2 H2O + Porphobilinogen  (cytosol)
   Genes: WP_018660939.1

32. Hydroxymethylbilane synthase, EC 4.3.1.8
   H2O + 4 Porphobilinogen → Hydroxymethylbilane + 4 Ammonium  (cytosol)
   Genes: WP_018660934.1

33. Uroporphyrinogen-III synthase, EC 4.2.1.75
   Hydroxymethylbilane → H2O + Uroporphyrinogen III  (cytosol)
   Genes: WP_018660936.1

34. Uroporphyrinogen decarboxylase (uroporphyrinogen III), EC 4.1.1.37
   4 H+ + Uroporphyrinogen III → 4 CO2 + Coproporphyrinogen III  (cytosol)
   Genes: WP_026314498.1

35. Coproporphyrinogen oxidase (O2 required), EC 1.3.3.3
   Coproporphyrinogen III + 2 H+ + O2 → 2 CO2 + 2 H2O + Protoporphyrinogen IX  (cytosol)
   Genes: WP_018661406.1

36. Protoporphyrinogen oxidase (aerobic), EC 1.3.3.4
   1.5 O2 + Protoporphyrinogen IX → 3 H2O + Protoporphyrin  (cytosol)
   Genes: WP_018661216.1 or WP_018662365.1

37. Ferrochelatase, EC 4.99.1.1
   Fe2+ + Protoporphyrin → 2 H+ + Protoheme  (cytosol)

38. S-adenosylmethione:2-demthylmenaquinole methyltransferase (menaquinone 8), EC 2.1.1.163
   2-Demethylmenaquinol 8 + S-Adenosyl-L-methionine → S-Adenosyl-L-homocysteine + H+ + Menaquinol 8  (cytosol)
   Genes: WP_018661980.1

39. 5-amino-6-(5-phosphoribosylamino)uracil reductase, EC 1.1.1.193
   5-Amino-6-(5'-phosphoribosylamino)uracil + H+ + Nicotinamide adenine dinucleotide phosphate - reduced → 5-Amino-6-(5'-phosphoribitylamino)uracil + Nicotinamide adenine dinucleotide phosphate  (cytosol)
   Genes: WP_018663471.1

40. Pyrimidine phosphatase, EC 3.1.3.-
   5-Amino-6-(5'-phosphoribitylamino)uracil + H2O → 4-(1-D-Ribitylamino)-5-aminouracil + Phosphate  (cytosol)

41. Riboflavin synthase, EC 2.5.1.78
   4-(1-D-Ribitylamino)-5-aminouracil + 3,4-dihydroxy-2-butanone 4-phosphate → 6,7-Dimethyl-8-(1-D-ribityl)lumazine + 2 H2O + Phosphate  (cytosol)
   Genes: WP_018663466.1 or (WP_018663466.1 and WP_018663469.1)

42. Riboflavin synthase, EC 2.5.1.9
   2 6,7-Dimethyl-8-(1-D-ribityl)lumazine → 4-(1-D-Ribitylamino)-5-aminouracil + Riboflavin  (cytosol)
   Genes: WP_018663466.1 or (WP_018663466.1 and WP_018663469.1)

43. Riboflavin kinase, EC 2.7.1.26
   ATP + Riboflavin → ADP + FMN + H+  (cytosol)
   Genes: WP_018660132.1

44. FMN adenylyltransferase, EC 2.7.7.2
   ATP + FMN + H+ → Flavin adenine dinucleotide oxidized + Diphosphate  (cytosol)
   Genes: WP_018660132.1

45. FMN reductase, EC 1.5.1.42
   FMN + H+ + Nicotinamide adenine dinucleotide - reduced → Reduced FMN + Nicotinamide adenine dinucleotide  (cytosol)
   Genes: WP_018665206.1

46. L-aspartate oxidase, EC 1.4.3.16
   L-Aspartate + O2 → H+ + Hydrogen peroxide + Iminoaspartate  (cytosol)
   Genes: WP_018664694.1

47. Quinolinate synthase, EC 2.5.1.72
   Dihydroxyacetone phosphate + Iminoaspartate → 2 H2O + Phosphate + Quinolinate  (cytosol)
   Genes: WP_018664692.1

48. Nicotinate-nucleotide diphosphorylase (carboxylating), EC 2.4.2.19
   2 H+ + 5-Phospho-alpha-D-ribose 1-diphosphate + Quinolinate → CO2 + Nicotinate D-ribonucleotide + Diphosphate  (cytosol)
   Genes: WP_018664693.1

49. 3,4-Dihydroxy-2-butanone-4-phosphate synthase, EC 4.1.99.12
   D-Ribulose 5-phosphate → 3,4-dihydroxy-2-butanone 4-phosphate + Formate + H+  (cytosol)
   Genes: WP_018663467.1

50. Glutathione oxidoreductase, EC 1.8.1.7
   Oxidized glutathione + H+ + Nicotinamide adenine dinucleotide phosphate - reduced ⇌ 2 Reduced glutathione + Nicotinamide adenine dinucleotide phosphate  (cytosol)

51. GTP cyclohydrolase I, EC 3.5.4.16
   GTP + H2O → 2-Amino-4-hydroxy-6-(erythro-1,2,3-trihydroxypropyl)dihydropteridine triphosphate + Formate + H+  (cytosol)
   Genes: WP_018663417.1 or WP_018664745.1

52. Dihydroneopterin triphosphate pyrophosphatase, EC 3.6.1.67
   2-Amino-4-hydroxy-6-(erythro-1,2,3-trihydroxypropyl)dihydropteridine triphosphate + H2O → Dihydroneopterin monophosphate + H+ + Diphosphate  (cytosol)
   Genes: WP_018660474.1 or WP_018664334.1 or WP_026314478.1

53. Dihydroneopterin monophosphate dephosphorylase, EC 3.6.1.-
   Dihydroneopterin monophosphate + H2O → Dihydroneopterin + Phosphate  (cytosol)
   Genes: WP_018660474.1 or WP_026314478.1

54. GTP diphosphokinase, EC 2.7.6.5
   ATP + GTP → AMP + Guanosine 3'-diphosphate 5'-triphosphate + H+  (cytosol)
   Genes: WP_018661053.1 or WP_018664511.1 or WP_026314584.1

55. Guanosine 3'-diphosphate 5'-triphosphate 3'-diphosphatase, EC 3.1.7.2
   Guanosine 3'-diphosphate 5'-triphosphate + H2O → GTP + Diphosphate  (cytosol)

56. Hydroxyethylthiazole kinase, EC 2.7.1.50
   4-Methyl-5-(2-hydroxyethyl)-thiazole + ATP → 4-Methyl-5-(2-phosphoethyl)-thiazole + ADP + H+  (cytosol)
   Genes: WP_018663602.1

57. Hydroxymethylpyrimidine kinase (ATP), EC 2.7.1.49
   4-Amino-5-hydroxymethyl-2-methylpyrimidine + ATP → 4-Amino-2-methyl-5-phosphomethylpyrimidine + ADP + H+  (cytosol)
   Genes: WP_018661296.1 or WP_018663604.1

58. Phosphomethylpyrimidine kinase, EC 2.7.4.7
   4-Amino-2-methyl-5-phosphomethylpyrimidine + ATP → 2-Methyl-4-amino-5-hydroxymethylpyrimidine diphosphate + ADP  (cytosol)
   Genes: WP_018661296.1 or WP_018663604.1

59. 2-Methyl-4-amino-5-hydroxymethylpyrimidine diphosphatase
   2-Methyl-4-amino-5-hydroxymethylpyrimidine diphosphate + H2O → 4-Amino-2-methyl-5-phosphomethylpyrimidine + H+ + Phosphate  (cytosol)
   Genes: WP_018663172.1

60. Isochorismate synthase, EC 5.4.4.2
   Chorismate ⇌ Isochorismate  (cytosol)
   Genes: WP_018665342.1

61. 3-methyl-2-oxobutanoate hydroxymethyltransferase, EC 2.1.2.11
   3-Methyl-2-oxobutanoate + H2O + 5,10-Methylenetetrahydrofolate → 2-Dehydropantoate + 5,6,7,8-Tetrahydrofolate  (cytosol)
   Genes: WP_018660359.1

62. 2-dehydropantoate 2-reductase, EC 1.1.1.169
   2-Dehydropantoate + H+ + Nicotinamide adenine dinucleotide phosphate - reduced → Nicotinamide adenine dinucleotide phosphate + (R)-Pantoate  (cytosol)
   Genes: WP_018661641.1

63. Pantothenate synthase, EC 6.3.2.1
   Beta-Alanine + ATP + (R)-Pantoate → AMP + H+ + (R)-Pantothenate + Diphosphate  (cytosol)
   Genes: WP_018660356.1

64. Pantothenate kinase, EC 2.7.1.33
   ATP + (R)-Pantothenate → D-4'-Phosphopantothenate + ADP + H+  (cytosol)
   Genes: WP_018663706.1

65. NAD diphosphatase, EC 3.6.1.9
   H2O + Nicotinamide adenine dinucleotide → AMP + 2 H+ + NMN  (cytosol)
   Genes: WP_018664435.1

66. Nicotinamide-nucleotide adenylyltransferase, EC 2.7.7.18
   ATP + H+ + NMN → Nicotinamide adenine dinucleotide + Diphosphate  (cytosol)
   Genes: WP_018661376.1

67. NAD kinase, EC 2.7.1.23
   ATP + Nicotinamide adenine dinucleotide → ADP + H+ + Nicotinamide adenine dinucleotide phosphate  (cytosol)
   Genes: WP_018664512.1

68. NADP phosphatase, EC 3.1.3.-
   H2O + Nicotinamide adenine dinucleotide phosphate → Nicotinamide adenine dinucleotide + Phosphate  (cytosol)

69. NAD synthase (nh3), EC 6.3.1.5
   ATP + Deamino-NAD+ + Ammonium → AMP + H+ + Nicotinamide adenine dinucleotide + Diphosphate  (cytosol)
   Genes: WP_018663916.1

70. Nicotinamidase, EC 3.5.1.19
   H2O + Nicotinamide → Nicotinate + Ammonium  (cytosol)
   Genes: WP_018662819.1 or WP_018663918.1

71. Phosphopantothenoylcysteine decarboxylase, EC 4.1.1.36
   N-((R)-4-Phosphopantothenoyl)-L-cysteine + H+ → CO2 + Pantetheine 4'-phosphate  (cytosol)
   Genes: WP_018660007.1

72. Pantetheine-phosphate adenylyltransferase, EC 2.7.7.3
   ATP + H+ + Pantetheine 4'-phosphate → Dephospho-CoA + Diphosphate  (cytosol)
   Genes: WP_018662899.1

73. Dephospho-CoA kinase, EC 2.7.1.24
   ATP + Dephospho-CoA → ADP + Coenzyme A + H+  (cytosol)
   Genes: WP_018662541.1

74. O-succinylbenzoate-CoA synthase, EC 4.2.1.113
   2-Succinyl-6-hydroxy-2,4-cyclohexadiene-1-carboxylate → H2O + O-Succinylbenzoate  (cytosol)
   Genes: WP_018665347.1

75. O-succinylbenzoate-CoA ligase, EC 6.2.1.26
   ATP + Coenzyme A + O-Succinylbenzoate → AMP + Diphosphate + O-Succinylbenzoyl-CoA  (cytosol)
   Genes: WP_018665346.1

76. Naphthoate synthase, EC 4.1.3.36
   O-Succinylbenzoyl-CoA → Coenzyme A + 1,4-Dihydroxy-2-naphthoate  (cytosol)
   Genes: WP_018665345.1

77. Tyrosine lyase, EC 4.1.99.19
   S-Adenosyl-L-methionine + Nicotinamide adenine dinucleotide phosphate - reduced + L-Tyrosine → P-Cresol + 5'-Deoxyadenosine + Dehydroglycine + H+ + L-Methionine + Nicotinamide adenine dinucleotide phosphate  (cytosol)
   Genes: WP_018665081.1

78. 5'-deoxyadenosine nuclosidase
   5'-Deoxyadenosine + H2O → 5'-deoxyribose + Adenine  (cytosol)

79. Iron-sulfur cluster damage (peroxide, spontaneous)
   2 [4Fe-4S] iron-sulfur cluster + 2 H+ + Hydrogen peroxide → 2 [3Fe-4S] damaged iron-sulfur cluster + 2 Fe3+ + 2 H2O  (cytosol)
   Genes: none (spontaneous)

80. Iron-sulfur cluster repair
   [3Fe-4S] damaged iron-sulfur cluster + Fe2+ → [4Fe-4S] iron-sulfur cluster  (cytosol)
   Genes: WP_018665201.1

Genes: WP_018663172.1, WP_018664765.1, WP_018665504.1, WP_018661980.1, WP_018663471.1, WP_018664694.1, WP_018663652.1, WP_018661406.1, WP_018663467.1, WP_018665156.1, WP_018660950.1, WP_018660618.1, WP_018660440.1, WP_018661468.1, WP_018660474.1, WP_026314478.1, WP_018664334.1, WP_018662541.1, WP_018661641.1, WP_018660101.1, WP_018660616.1, WP_018665201.1, WP_018660132.1, WP_018665206.1, WP_018660940.1, WP_018663879.1, WP_026314447.1, WP_018663984.1, WP_018663417.1, WP_018664745.1, WP_018661053.1, WP_018664511.1, WP_026314584.1, WP_018663602.1, WP_018660934.1, WP_018661296.1, WP_018663604.1, WP_018661824.1, WP_018665342.1, WP_018661103.1, WP_018662792.1, WP_018663031.1, WP_018661490.1, WP_018663985.1, WP_018663986.1, WP_018660359.1, WP_018664435.1, WP_018664512.1, WP_018663916.1, WP_018661376.1, WP_018662819.1, WP_018663918.1, WP_018664693.1, WP_018665345.1, WP_018660356.1, WP_018663706.1, WP_018660939.1, WP_018660007.1, WP_018661216.1, WP_018662365.1, WP_018662899.1, WP_018663735.1, WP_018664692.1, WP_018663466.1, WP_018663469.1, WP_018665346.1, WP_018665347.1, WP_018665080.1, WP_018665082.1, WP_040400214.1, WP_018663606.1, WP_018665081.1, WP_018660936.1, WP_026314498.1

Subsystem: Cofactor and Prosthetic Group Biosynthesis